# Valine, leucine and isoleucine degradation - Paenibacillus glycanilyticus DQ-1
KEGG pathway pgly00280
Organism: Paenibacillus glycanilyticus DQ-1
The steps and any description are KEGG's general ones. This genome's genes are matched to them by orthology.
Only part of this genome's gene assignments is listed here.
Class: Metabolism > Amino acid metabolism

Reactions:
- Enzyme N6-(dihydrolipoyl)lysine => Enzyme N6-(lipoyl)lysine. Enzyme N6-(dihydrolipoyl)lysine + NAD+ <=> Enzyme N6-(lipoyl)lysine + NADH + H+ (R07618, EC 1.8.1.4). Catalysed by dihydrolipoyl dehydrogenase: lpdA (ACR9FF_06050), lpdA (ACR9FF_11400), lpdA (ACR9FF_13125).
- L-Leucine <=> 4-Methyl-2-oxopentanoate. L-Leucine + H2O + NAD+ <=> 4-Methyl-2-oxopentanoate + Ammonia + NADH + H+ (R01088, EC 1.4.1.9). Catalysed by leucine dehydrogenase: ACR9FF_29080.
- L-Valine <=> 3-Methyl-2-oxobutanoic acid. L-Valine + H2O + NAD+ <=> 3-Methyl-2-oxobutanoic acid + Ammonia + NADH + H+ (R01434, EC 1.4.1.9). Catalysed by leucine dehydrogenase: ACR9FF_29080.
